# Protein biosynthesis > translation initiation > Pre-Initiation Complex (PIC) module > eIF2 Met-tRNA binding factor activity > eIF2 Met-tRNA binding factor complex > component eIF2-beta

Organism: Zoysia japonica ssp. nagirizaki
Source: MapMan bin assignment (PLAZA 5.0)

Genes assigned to this bin (2):
- Zjn_sc00003.1.g01300.1.sm.mkhc
- Zjn_sc00001.1.g00780.1.am.mkhc

Identifier: 17.4.1.2.1.2
Parent bin: Protein biosynthesis > translation initiation > Pre-Initiation Complex (PIC) module > eIF2 Met-tRNA binding factor activity > eIF2 Met-tRNA binding factor complex
